A KEGG organism pathway
Organism: Blastochloris tepida (Prokaryotes > Bacteria > Alphaproteobacteria > Blastochloris)
The steps and any description are KEGG's general ones. This genome's genes are matched to them by orthology.

Reaction sequence 1
Step 1: L-Aspartate => 4-Phospho-L-aspartate. ATP + L-Aspartate <=> ADP + 4-Phospho-L-aspartate (R00480, EC 2.7.2.4). Catalysed by aspartate kinase: BLTE_00200.
Step 2: 4-Phospho-L-aspartate => L-Aspartate 4-semialdehyde. L-Aspartate 4-semialdehyde + Orthophosphate + NADP+ <=> 4-Phospho-L-aspartate + NADPH + H+ (R02291, EC 1.2.1.11). Catalysed by aspartate-semialdehyde dehydrogenase: asd (BLTE_34080).
Step 3: L-Aspartate 4-semialdehyde <=> L-Homoserine. L-Homoserine + NAD+ <=> L-Aspartate 4-semialdehyde + NADH + H+ (R01773, EC 1.1.1.3). Catalysed by homoserine dehydrogenase: hom (BLTE_19380). Alternatively: L-Homoserine + NADP+ <=> L-Aspartate 4-semialdehyde + NADPH + H+ (R01775, EC 1.1.1.3). Catalysed by homoserine dehydrogenase: hom.
Step 4: L-Homoserine => O-Phospho-L-homoserine. ATP + L-Homoserine <=> ADP + O-Phospho-L-homoserine (R01771, EC 2.7.1.39). Catalysed by homoserine kinase type II: thrB (BLTE_04550).
Step 5: O-Phospho-L-homoserine => L-Threonine. O-Phospho-L-homoserine + H2O <=> L-Threonine + Orthophosphate (R01466, EC 4.2.3.1). Catalysed by threonine synthase: thrC (BLTE_25210).

Reaction sequence 2
Step 1: 3-Phospho-D-glycerate <=> 3-Phosphonooxypyruvate. 3-Phospho-D-glycerate + NAD+ <=> 3-Phosphonooxypyruvate + NADH + H+ (R01513, EC 1.1.1.95). Catalysed by D-3-phosphoglycerate dehydrogenase / 2-oxoglutarate reductase: serA (BLTE_35790).
Step 2: 3-Phosphonooxypyruvate <=> O-Phospho-L-serine. O-Phospho-L-serine + 2-Oxoglutarate <=> 3-Phosphonooxypyruvate + L-Glutamate (R04173, EC 2.6.1.52). Catalysed by phosphoserine aminotransferase: serC (BLTE_35780).
Step 3: O-Phospho-L-serine => L-Serine. O-Phospho-L-serine + H2O <=> L-Serine + Orthophosphate (R00582, EC 3.1.3.3). Catalysed by phosphoserine phosphatase: serB (BLTE_00710).

Reaction sequence 3
Step 1: Glycine + Lipoylprotein <=> [Protein]-S8-aminomethyldihydrolipoyllysine + CO2 (R03425, EC 1.4.4.2). Catalysed by glycine cleavage system P protein (glycine dehydrogenase) subunit 1: gcvPA (BLTE_01710); glycine cleavage system P protein (glycine dehydrogenase) subunit 2: gcvPB (BLTE_01720).
Step 2: [Protein]-S8-aminomethyldihydrolipoyllysine + Tetrahydrofolate <=> Dihydrolipoylprotein + 5,10-Methylenetetrahydrofolate + Ammonia (R04125, EC 2.1.2.10). Catalysed by glycine cleavage system T protein (aminomethyltransferase): BLTE_01690.
Step 3: Dihydrolipoylprotein => Lipoylprotein. Dihydrolipoylprotein + NAD+ <=> Lipoylprotein + NADH + H+ (R03815, EC 1.8.1.4). Catalysed by dihydrolipoyl dehydrogenase: BLTE_18680, lpdA (BLTE_31010).
Step 4: From the substrate of step 2: Glycine + Tetrahydrofolate => Ammonia + 5,10-Methylenetetrahydrofolate. Glycine + Tetrahydrofolate + NAD+ <=> 5,10-Methylenetetrahydrofolate + Ammonia + CO2 + NADH + H+ (R01221, EC 1.4.1.27). Catalysed by glycine cleavage system P protein (glycine dehydrogenase) subunit 1: gcvPA; glycine cleavage system P protein (glycine dehydrogenase) subunit 2: gcvPB; dihydrolipoyl dehydrogenase: BLTE_18680, lpdA; glycine cleavage system T protein (aminomethyltransferase): BLTE_01690; glycine cleavage system H protein: gcvH (BLTE_01700).

Further reactions
- Glycine <=> L-Serine. 5,10-Methylenetetrahydrofolate + Glycine + H2O <=> Tetrahydrofolate + L-Serine (R00945, EC 2.1.2.1). Catalysed by glycine hydroxymethyltransferase: glyA (BLTE_21200).
- L-Serine => Pyruvate. L-Serine <=> Pyruvate + Ammonia (R00220, EC 4.3.1.19). Catalysed by threonine dehydratase: ilvA (BLTE_04920), BLTE_07660.
- Glycine => 5-Aminolevulinate. Succinyl-CoA + Glycine <=> 5-Aminolevulinate + CoA + CO2 (R00830, EC 2.3.1.37). Catalysed by 5-aminolevulinate synthase: hemA (BLTE_01450).
- L-Allothreonine => L-2-Amino-3-oxobutanoic acid. L-Allothreonine + NADP+ <=> L-2-Amino-3-oxobutanoic acid + NADPH + H+ (R10851, EC 1.1.1.381). Catalysed by 3-hydroxy acid dehydrogenase / malonic semialdehyde reductase: BLTE_01980.
- L-Threonine => 2-Oxobutanoate. L-Threonine <=> 2-Oxobutanoate + Ammonia (R00996, EC 4.3.1.19). Catalysed by threonine dehydratase: ilvA, BLTE_07660.
- L-Serine => Phosphatidylserine. CDP-diacylglycerol + L-Serine <=> CMP + Phosphatidylserine (R01800, EC 2.7.8.8). Catalysed by CDP-diacylglycerol---serine O-phosphatidyltransferase: pssA (BLTE_20040).
- L-Serine => L-Tryptophan. L-Serine + Indoleglycerol phosphate <=> L-Tryptophan + D-Glyceraldehyde 3-phosphate + H2O (R02722, EC 4.2.1.20). Catalysed by tryptophan synthase alpha chain: trpA (BLTE_29880); tryptophan synthase beta chain: trpB_2 (BLTE_29870); tryptophan synthase beta chain: trpB_1 (BLTE_14390).
- D-Glycerate => 2-Phospho-D-glycerate. D-Glycerate + ATP <=> 2-Phospho-D-glycerate + ADP (R08572, EC 2.7.1.165). Catalysed by glycerate 2-kinase: BLTE_19730.
- 2-Phospho-D-glycerate <=> 3-Phospho-D-glycerate (R01518, EC 5.4.2.11). Catalysed by 2,3-bisphosphoglycerate-dependent phosphoglycerate mutase: gpmA (BLTE_29180).

Name of this pathway: Glycine, serine and threonine metabolism - Blastochloris tepida
KEGG pathway blag00260
Class: Metabolism > Amino acid metabolism

Modules complete in this genome
- Serine biosynthesis, glycerate-3P => serine (M00020)
- Threonine biosynthesis, aspartate => homoserine => threonine (M00018)
- Glycine cleavage system (M00621)
